Vitamin B6 metabolism in Lachnospiraceae nov ERR2230057
Subsystem of AGORA2 Lachnospiraceae nov ERR2230057, a genome-scale metabolic model of Lachnospiraceae nov ERR2230057, version 2.01. It holds 8 reactions and 5 genes.
Reactions are grouped by the subsystem they have in other AGORA2 strains.

1. Erythrose 4-phosphate dehydrogenase (E4PD), EC 1.2.1.72
   D-Erythrose 4-phosphate + H2O + NAD+ <-> 4-Phospho-D-erythronate + 2 H+ + NADH  (cytoplasm)
   Genes: ERR2230057.contigs.RAST.CDS.3255
   MetaNetX MNXR1822

2. Pyridoxine biosynthesis glutamine amidotransferase (PLPS), EC 2.4.2.-
   Glyceraldehyde 3-phosphate + L-glutamine + D-ribulose 5-phosphate(2-) -> L-glutamate + 3 H2O + H+ + phosphate + Pyridoxal 5-phosphate  (cytoplasm)
   MetaNetX MNXR79873

3. O-Phospho-4-hydroxy-L-threonine:2-oxoglutarate aminotransferase (OHPBAT), EC 2.6.1.52
   L-glutamate + 2-Oxo-3-hydroxy-4-phosphobutanoate <-> 2-Oxoglutarate + O-Phospho-4-hydroxy-L-threonine  (cytoplasm)
   Genes: ERR2230057.contigs.RAST.CDS.2764
   MetaNetX MNXR32039

4. 4-Hydroxy-L-threonine synthase (4HTHRS), EC 4.2.3.1
   H2O + O-Phospho-4-hydroxy-L-threonine -> 4-Hydroxy-L-threonine + phosphate  (cytoplasm)
   Genes: ERR2230057.contigs.RAST.CDS.2163
   MetaNetX MNXR239

5. NAD-dependent threonine 4-phosphate dehydrogenase (PHTHRDH), EC 1.1.1.262
   NAD+ + O-Phospho-4-hydroxy-L-threonine <-> 2-Amino-3-oxo-4-phosphonooxybutyrate + H+ + NADH  (cytoplasm)
   Genes: ERR2230057.contigs.RAST.CDS.833
   MetaNetX MNXR85368

6. Pyridoxamine Kinase (PYDAMK), EC 2.7.1.35
   ATP + Pyridoxamine -> ADP + H+ + Pyridoxamine 5-phosphate  (cytoplasm)
   Genes: ERR2230057.contigs.RAST.CDS.3133
   Rhea 25107; KEGG R02493; MetaNetX MNXR103357

7. Pyridoxal Kinase (PYDXK), EC 2.7.1.35
   ATP + Pyridoxal -> ADP + H+ + Pyridoxal 5-phosphate  (cytoplasm)
   Genes: ERR2230057.contigs.RAST.CDS.3133
   Rhea 10227; KEGG R00174; MetaNetX MNXR103361

8. Pyridoxine Kinase (PYDXNK), EC 2.7.1.35
   ATP + Pyridoxine -> ADP + H+ + Pyridoxine 5-phosphate  (cytoplasm)
   Genes: ERR2230057.contigs.RAST.CDS.3133
   Rhea 25111; KEGG R01909; MetaNetX MNXR103362